Organism: Marinomonas profundi. Proteins placed by automatic annotation (unreviewed entries).

Member: D-alanine--D-alanine ligase (EC 6.3.2.4). Genes: ddl (HGG82_12765, A0A847R8U5)
  2 D-alanine + ATP = D-alanyl-D-alanine + ADP + phosphate + H(+) [RHEA:11224]
Member: UDP-N-acetylmuramate dehydrogenase (EC 1.3.1.98). Genes: murB (HGG82_01515, A0A847R7Q2)
  UDP-N-acetyl-alpha-D-muramate + NADP(+) = UDP-N-acetyl-3-O-(1-carboxyvinyl)-alpha-D-glucosamine + NADPH + H(+) [RHEA:12248]
Member: glutamate racemase (EC 5.1.1.3). Genes: murI (HGG82_01520, A0A847QZA8)
  L-glutamate = D-glutamate [RHEA:12813]
Member: UDP-N-acetylmuramoyl-L-alanine--D-glutamate ligase (EC 6.3.2.9). Genes: murD (HGG82_12745, A0A847R3J5)
  UDP-N-acetyl-alpha-D-muramoyl-L-alanine + D-glutamate + ATP = UDP-N-acetyl-alpha-D-muramoyl-L-alanyl-D-glutamate + ADP + phosphate + H(+) [RHEA:16429]
Member: UDP-N-acetylglucosamine 1-carboxyvinyltransferase (EC 2.5.1.7). Genes: murA (HGG82_04905, A0A847R0C9)
  phosphoenolpyruvate + UDP-N-acetyl-alpha-D-glucosamine = UDP-N-acetyl-3-O-(1-carboxyvinyl)-alpha-D-glucosamine + phosphate [RHEA:18681]
Member: UDP-N-acetylmuramate--L-alanine ligase (EC 6.3.2.8). Genes: murC (HGG82_12760, A0A847R3I1)
  UDP-N-acetyl-alpha-D-muramate + L-alanine + ATP = UDP-N-acetyl-alpha-D-muramoyl-L-alanine + ADP + phosphate + H(+) [RHEA:23372]
Member: UDP-N-acetylmuramoyl-L-alanyl-D-glutamate--2,6-diaminopimelate ligase (EC 6.3.2.13). Genes: murE (HGG82_12730, A0A847QZ25)
  UDP-N-acetyl-alpha-D-muramoyl-L-alanyl-D-glutamate + meso-2,6-diaminopimelate + ATP = UDP-N-acetyl-alpha-D-muramoyl-L-alanyl-gamma-D-glutamyl-meso-2,6-diaminopimelate + ADP + phosphate + H(+) [RHEA:23676]
Member: peptidoglycan glycosyltransferase (EC 2.4.99.28). Genes: mtgA (HGG82_10255, A0A847QYH9), rodA (HGG82_00475, A0A847QZ65), ftsW (HGG82_12750, A0A847R7L7), HGG82_11515 (A0A847RAL7), HGG82_13110 (A0A847RBC3)
  [GlcNAc-(1->4)-Mur2Ac(oyl-L-Ala-gamma-D-Glu-L-Lys-D-Ala-D-Ala)](n)-di-trans,octa-cis-undecaprenyl diphosphate + beta-D-GlcNAc-(1->4)-Mur2Ac(oyl-L-Ala-gamma-D-Glu-L-Lys-D-Ala-D-Ala)-di-trans,octa-cis-undecaprenyl diphosphate = [GlcNAc-(1->4)-Mur2Ac(oyl-L-Ala-gamma-D-Glu-L-Lys-D-Ala-D-Ala)](n+1)-di-trans,octa-cis-undecaprenyl diphosphate + di-trans,octa-cis-undecaprenyl diphosphate + H(+) [RHEA:23708]
Member: UDP-N-acetylmuramoyl-tripeptide--D-alanyl-D-alanine ligase (EC 6.3.2.10). Genes: murF (HGG82_12735, A0A847RE05)
  D-alanyl-D-alanine + UDP-N-acetyl-alpha-D-muramoyl-L-alanyl-gamma-D-glutamyl-meso-2,6-diaminopimelate + ATP = UDP-N-acetyl-alpha-D-muramoyl-L-alanyl-gamma-D-glutamyl-meso-2,6-diaminopimeloyl-D-alanyl-D-alanine + ADP + phosphate + H(+) [RHEA:28374]
Member: phospho-N-acetylmuramoyl-pentapeptide-transferase (EC 2.7.8.13). Genes: mraY (HGG82_12740, A0A847R3G6)
  UDP-N-acetyl-alpha-D-muramoyl-L-alanyl-gamma-D-glutamyl-meso-2,6-diaminopimeloyl-D-alanyl-D-alanine + di-trans,octa-cis-undecaprenyl phosphate = di-trans,octa-cis-undecaprenyl diphospho-N-acetyl-alpha-D-muramoyl-L-alanyl-D-glutamyl-meso-2,6-diaminopimeloyl-D-alanyl-D-alanine + UMP [RHEA:28386]
Member: undecaprenyldiphospho-muramoylpentapeptide beta-N-acetylglucosaminyltransferase (EC 2.4.1.227). Genes: murG (HGG82_12755, A0A847RBV6)
  di-trans,octa-cis-undecaprenyl diphospho-N-acetyl-alpha-D-muramoyl-L-alanyl-D-glutamyl-meso-2,6-diaminopimeloyl-D-alanyl-D-alanine + UDP-N-acetyl-alpha-D-glucosamine = di-trans,octa-cis-undecaprenyl diphospho-[N-acetyl-alpha-D-glucosaminyl-(1->4)]-N-acetyl-alpha-D-muramoyl-L-alanyl-D-glutamyl-meso-2,6-diaminopimeloyl-D-alanyl-D-alanine + UDP + H(+) [RHEA:31227]
Other members. Genes: HGG82_00490 (A0A847QUK3), ftsI (HGG82_12725, A0A847QXK3), murJ (HGG82_13940, A0A847R417), mrdA (HGG82_00470, A0A847R5H7), HGG82_04770 (A0A847R7L8)

Pathway: peptidoglycan biosynthesis (cell wall biogenesis) in Marinomonas profundi.
